One subsystem of Gut microbiome atlas model msp_0782, a genome-scale metabolic model of Candidatus Gastranaerophilales bacterium MH 37 & HUM 20 / Melainabacteria sp. 35 41 (metagenomic species pangenome msp_0782): 24 reactions.
The model file names no subsystems; reactions are grouped by the subsystem or pathway that their identifiers have in BiGG, VMH, KEGG or MetaCyc, so a group may be only a fragment of its pathway.

1. S-Adenosyl-L-homocysteine hydrolase, EC 3.3.1.1
   Adenosine + Homocysteine => H2O + S-Adenosyl-homocysteine  (cytosol)

2. S-Adenosyl-L-homocysteine homocysteinylribohydrolase, EC 3.2.2.9
   H2O + S-Adenosyl-homocysteine <=> Adenine + S-Ribosylhomocysteine  (cytosol)

3. 5'-Methylthioadenosine:orthophosphate, EC 2.4.2.28
   Phosphate + H+ + 5-Methylthioadenosine <=> Adenine + methylthioribose-1-phosphate  (cytosol)

4. 5-Methylthio-5-deoxy-D-ribose-1-phosphate ketol-isomerase, EC 5.3.1.23
   methylthioribose-1-phosphate <=> methylthioribulose-1-phosphate  (cytosol)

5. S-Methyl-5-thio-D-ribulose-1-phosphate hydro-lyase, EC 4.2.1.109
   methylthioribulose-1-phosphate => H2O + 2,3-diketo5-methylthio-1-phosphopentane  (cytosol)

6. serine O-acetyltransferase, EC 2.3.1.30
   Acetyl-CoA + L-Serine => CoA + O-Acetyl-L-serine  (cytosol)

7. O3-Acetyl-L-serine acetate-lyase (adding hydrogen sulfide), EC 2.5.1.47, 2.5.1.65, 4.2.99.8
   H2S + O-Acetyl-L-serine => Acetate + H+ + L-Cysteine  (cytosol)

8. L-Cysteine L-homocysteine-lyase (deaminating), EC 4.1.99.1, 4.4.1.1, 4.4.1.8
   H2O + L-Cysteine => NH3 + Pyruvate + H2S  (cytosol)

9. L-Cystine Lysteine-lyase (deaminating), EC 4.4.1.1, 4.4.1.8
   H2O + L-Cystine <=> NH3 + Pyruvate + Thiocysteine  (cytosol)

10. 3-sulfolactate bisulfite-lyase, EC 4.4.1.24
   3-Sulfolactate <=> Pyruvate + Sulfite  (cytosol)

11. L-Cysteine:oxygen oxidoreductase, EC 1.13.11.20
   O2 + L-Cysteine => H+ + 3-Sulfinoalanine  (cytosol)

12. L-Cysteine:2-oxoglutarate aminotransferase, EC 2.6.1.3, 2.6.1.1
   2-Oxoglutarate + L-Cysteine <=> L-Glutamate + Mercaptopyruvate  (cytosol)

13. L-Cysteate:2-oxoglutarate aminotransferase, EC 2.6.1.1
   2-Oxoglutarate + L-Cysteate <=> L-Glutamate + 3-Sulfopyruvate  (cytosol)

14. 3-Sulfino-L-alanine:2-oxoglutarate aminotransferase, EC 2.6.1.1
   L-Glutamate + 3-Sulfinopyruvate => 2-Oxoglutarate + 3-Sulfinoalanine  (cytosol)

15. 2-keto-4-methylthiobutyrate transamination, EC 2.6.1.5, 2.6.1.57
   L-Glutamate + 4-methylthio 2-oxobutyrate <=> 2-Oxoglutarate + L-Methionine  (cytosol)

16. ATP:L-methione S-adenosyltransferase, EC 2.5.1.6
   H2O + ATP + L-Methionine <=> Phosphate + PPi + S-Adenosyl-L-methionine  (cytosol)

17. S-Adenosyl-L-methionine carboxy-lyase, EC 4.1.1.50
   S-Adenosyl-L-methionine + H+ => CO2 + S-Adenosylmethioninamine  (cytosol)

18. S-Adenosylmethioninamine:putrescine 3-aminopropyltransferase, EC 2.5.1.16
   Putrescine + S-Adenosylmethioninamine => H+ + 5-Methylthioadenosine + Spermidine  (cytosol)

19. S-Adenosylmethioninamine:putrescine 3-aminopropyltransferase, EC 2.5.1.16, 2.5.1.22
   Spermidine + S-Adenosylmethioninamine => H+ + 5-Methylthioadenosine + Spermine  (cytosol)

20. S-Adenosyl-L-methionine:DNA (cytosine-5-)-methyltransferase, EC 2.1.1.37
   S-Adenosyl-L-methionine + DNA cytosine => S-Adenosyl-homocysteine + H+ + DNA 5-methylcytosine  (cytosol)

21. L-Serine hydro-lyase (deaminating), EC 4.3.1.17
   L-Serine <=> H2O + Dehydroalanine  (cytosol)

22. 5-Methyltetrahydrofolate:L-homocysteine S-methyltransferase, EC 2.1.1.13, 2.1.1.14
   5-Methyltetrahydrofolate + Homocysteine => L-Methionine + Tetrahydrofolate  (cytosol)

23. Acetyl-CoA:L-homoserine O-acetyltransferase, EC 2.3.1.31
   Acetyl-CoA + L-Homoserine => CoA + O-Acetyl-L-homoserine  (cytosol)

24. Succinyl-CoA:L-homoserine O-succinyltransferase, EC 2.3.1.46
   Succinyl-CoA + L-Homoserine => CoA + O-Succinyl-L-homoserine  (cytosol)

Subsystem: Cysteine and methionine metabolism